Organism: Candidatus Methanomassiliicoccus intestinalis Issoire-Mx1. Proteins placed by automatic annotation (unreviewed entries).

Member: [methylamine--corrinoid protein] Co-methyltransferase (EC 2.1.1.248). Genes: MMINT_08950 (U5Q555), MMINT_08870 (U5Q585)
  Co(I)-[methylamine-specific corrinoid protein] + methylamine + H(+) = methyl-Co(III)-[methylamine-specific corrinoid protein] + NH4(+) [RHEA:26059]

Pathway: methanogenesis from methylamine (one-carbon metabolism) in Candidatus Methanomassiliicoccus intestinalis Issoire-Mx1.
